Pathway: Starch and sucrose metabolism - Chondrus crispus (carragheen)
KEGG pathway ccp00500
Organism: Chondrus crispus (carragheen) (Eukaryotes > Plants > Red algae > Florideophyceae)
Projected from a reference pathway through KEGG orthologs, so not all of it need apply to this organism.
Only part of this genome's gene assignments is listed here.
Class: Metabolism > Carbohydrate metabolism

[Trehalose biosynthesis, D-glucose-1P => trehalose (module M00565, partly present)]
1) D-Glucose 1-phosphate => ADP-glucose. Reaction R00948.
2) ADP-glucose => Amylose. ADP-glucose + Amylose <=> ADP + Amylose (R02421, EC 2.4.1.21). Catalysed by starch synthase: CHC_T00009277001.
3) Amylose <=> Starch (R02110, EC 2.4.1.18). Catalysed by 1,4-alpha-glucan branching enzyme: CHC_T00008662001.
4) Starch => Maltodextrin. Starch + n H2O <=> (n+1) Maltodextrin (R11261, EC 3.2.1.68). Catalysed by isoamylase: CHC_T00008313001, CHC_T00009540001.
5) Maltodextrin <=> 1-alpha-D-[(1->4)-alpha-D-Glucosyl](n-1)-alpha-D-glucopyranoside. Reaction R01824.
6) 1-alpha-D-[(1->4)-alpha-D-Glucosyl](n-1)-alpha-D-glucopyranoside => alpha,alpha-Trehalose. Reaction R11256.

[Glycogen degradation, glycogen => glucose-6P (module M00855, partly present)]
1) Starch => D-Glucose 1-phosphate. Starch + Orthophosphate <=> Amylose + D-Glucose 1-phosphate (R02111, EC 2.4.1.1). Catalysed by glycogen phosphorylase: CHC_T00008988001; 4-alpha-glucanotransferase: CHC_T00009120001.
2) D-Glucose 1-phosphate <=> D-Glucose 6-phosphate (R08639, EC 5.4.2.2). Catalysed by phosphoglucomutase: CHC_T00002564001, CHC_T00008779001.

[Further reactions]
  D-Glucose 1-phosphate => UDP-glucose. UTP + D-Glucose 1-phosphate <=> Diphosphate + UDP-glucose (R00289, EC 2.7.7.9). Catalysed by UTP--glucose-1-phosphate uridylyltransferase: CHC_T00009281001.
  D-Glucose => D-Glucose 6-phosphate. ATP + D-Glucose <=> ADP + D-Glucose 6-phosphate (R00299, EC 2.7.1.2). Catalysed by glucokinase: CHC_T00001373001.
  alpha,alpha-Trehalose => D-Glucose. alpha,alpha-Trehalose + H2O <=> 2 D-Glucose (R00010, EC 3.2.1.28). Catalysed by alpha,alpha-trehalase: CHC_T00009196001.
  D-Glucose 6-phosphate <=> D-Fructose 6-phosphate (R00771, EC 5.3.1.9). Catalysed by glucose-6-phosphate isomerase: CHC_T00008268001, CHC_T00009370001.
  UDP-glucose + D-Glucose 6-phosphate => alpha,alpha'-Trehalose 6-phosphate. UDP-glucose + alpha-D-Glucose 6-phosphate <=> UDP + alpha,alpha'-Trehalose 6-phosphate (R02737, EC 2.4.1.15). Catalysed by trehalose 6-phosphate synthase/phosphatase: CHC_T00002090001, CHC_T00008273001, CHC_T00009495001, CHC_T00010201001.
  alpha,alpha'-Trehalose 6-phosphate => alpha,alpha-Trehalose. alpha,alpha'-Trehalose 6-phosphate + H2O <=> alpha,alpha-Trehalose + Orthophosphate (R02778, EC 3.1.3.12). Catalysed by trehalose 6-phosphate synthase/phosphatase: CHC_T00002090001, CHC_T00008273001, CHC_T00009495001, CHC_T00010201001.
  Cellulose => Cellobiose. Cellulose + H2O <=> Cellulose + Cellobiose (R02886, EC 3.2.1.91). Catalysed by cellulose 1,4-beta-cellobiosidase: CHC_T00010029001.
  Cellulose => Cellodextrin. Cellulose + H2O <=> Cellulose + Cellodextrin (R11307, EC 3.2.1.4). Catalysed by endoglucanase: CHC_T00008851001.
  Cellodextrin <=> Cellobiose (R11308, EC 3.2.1.4, 3.2.1.91). Catalysed by endoglucanase: CHC_T00008851001; cellulose 1,4-beta-cellobiosidase: CHC_T00010029001.
  Starch <=> Dextrin + Maltose (R02112, EC 3.2.1.2). Catalysed by beta-amylase: CHC_T00008493001.
  Maltose => D-Glucose + Amylose. Amylose + n D-Glucose <=> n Maltose (R05196, EC 2.4.1.25). Catalysed by 4-alpha-glucanotransferase: CHC_T00009120001.
  Maltodextrin => Maltose. Maltodextrin + H2O <=> Maltose (R11262, EC 3.2.1.2). Catalysed by beta-amylase: CHC_T00008493001.

[Other genes on the map]
  CHC_T00005896001: hypothetical protein [K15779; EC 5.4.2.2, 5.4.2.7]
